superpathway of sucrose and starch metabolism I (non-photosynthetic tissue)

Organism: Zea mays Oh7B
Source: MaizeGDB_E2P2_Oh7B E2P2 pathway table (computationally predicted pathway/genome database)

Reaction steps:
1. α-D-glucose 6-phosphate <=> β-D-glucose 6-phosphate (EC 5.1.3.15; GLUCOSE-6-PHOSPHATE-1-EPIMERASE-RXN; spontaneous)
   enzyme: glucose-6-phosphate 1-epimerase, encoded by Zm00038ab069510, Zm00038ab160990, Zm00038ab180610, Zm00038ab210350, Zm00038ab303160, Zm00038ab317040, Zm00038ab424730
2. UDP-α-D-glucose + diphosphate <=> α-D-glucopyranose 1-phosphate + UTP + H+ (EC 2.7.7.64, 2.7.7.9; GLUC1PURIDYLTRANS-RXN)
   enzyme: UTP-monosaccharide-1-phosphate uridylyltransferase, encoded by Zm00038ab219570, Zm00038ab219580, Zm00038ab231210, Zm00038ab236770, Zm00038ab241600, Zm00038ab241610, Zm00038ab279310
[starch biosynthesis]
3. β-D-fructofuranose 6-phosphate <=> α-D-glucose 6-phosphate (EC 5.3.1.9; PGLUCISOM-RXN)
   enzyme: glucose-6-phosphate isomerase, encoded by Zm00038ab060970, Zm00038ab066550, Zm00038ab103260, Zm00038ab323110
4. D-glucopyranose 6-phosphate <=> α-D-glucopyranose 1-phosphate (EC 5.4.2.2; PHOSPHOGLUCMUT-RXN)
   enzyme: phosphoglucomutase (alpha-D-glucose-1,6-bisphosphate-dependent), encoded by Zm00038ab056650, Zm00038ab163050, Zm00038ab220090, Zm00038ab246350, Zm00038ab272140, Zm00038ab272150, Zm00038ab281050, Zm00038ab313240, Zm00038ab316010, Zm00038ab374530, Zm00038ab446970
5. H+ + α-D-glucopyranose 1-phosphate + ATP => ADP-α-D-glucose + diphosphate (EC 2.7.7.27; GLUC1PADENYLTRANS-RXN)
   enzyme: glucose-1-phosphate adenylyltransferase, encoded by Zm00038ab044340, Zm00038ab057910, Zm00038ab076620, Zm00038ab078870, Zm00038ab100030, Zm00038ab124110, Zm00038ab130940, Zm00038ab162320, Zm00038ab179150, Zm00038ab279650, Zm00038ab291280, Zm00038ab303780, Zm00038ab310930, Zm00038ab352920, Zm00038ab436000
6. ADP-α-D-glucose + a (1→4)-α-D-glucan => ADP + a (1→4)-α-D-glucan (EC 2.4.1.21; GLYCOGENSYN-RXN)
   enzyme: starch synthase, encoded by Zm00038ab066270, Zm00038ab071730, Zm00038ab194870, Zm00038ab197660, Zm00038ab227040, Zm00038ab259540, Zm00038ab286170, Zm00038ab362090, Zm00038ab391880, Zm00038ab423410, Zm00038ab441810
7. a (1→4)-α-D-glucan => a (1,6)-α-D-glucosyl-(1,4)-α-glucan (EC 2.4.1.18; RXN-14371)
   no enzyme is linked to this step in the database
8. n (1,6)-α-D-glucosyl-(1,4)-α-glucan + n H2O => n maltooligosaccharide + n (1,6)-α-D-glucosyl-(1,4)-α-glucan (EC 3.2.1.68; RXN-14380)
   enzyme: isoamylase, encoded by Zm00038ab088160, Zm00038ab103470, Zm00038ab177080, Zm00038ab183090, Zm00038ab293980, Zm00038ab323290, Zm00038ab332820, Zm00038ab425530, Zm00038ab425540
9. n (1,6)-α-D-glucosyl-(1,4)-α-glucan => n amylopectin (RXN-14374; location: chloroplast stroma)
   no enzyme is linked to this step in the database
10. ADP-α-D-glucose + n (1→4)-α-D-glucan => ADP + n α-amylose (EC 2.4.1.242; RXN-14378)
   enzyme: NDP-glucose--starch glucosyltransferase, encoded by Zm00038ab000060, Zm00038ab019260, Zm00038ab056130, Zm00038ab056150, Zm00038ab277690, Zm00038ab312560, Zm00038ab394000
   follows step 6
11. n α-amylose => n amylopectin (EC 2.4.1.18; RXN-14372)
   enzyme: 1,4-alpha-glucan branching enzyme, encoded by Zm00038ab085870, Zm00038ab218080, Zm00038ab218150, Zm00038ab232850, Zm00038ab247550, Zm00038ab278460, Zm00038ab338320, Zm00038ab366220, Zm00038ab412930, Zm00038ab432080, Zm00038ab432430
12. n amylopectin + α-amylose => n starch (RXN-14373)
   no enzyme is linked to this step in the database
   follows step 10, 9
[sucrose degradation III (sucrose invertase)]
13. sucrose + H2O => β-D-fructofuranose + D-glucopyranose (EC 3.2.1.26, 3.2.1.48; 3.2.1.48-RXN)
   enzyme: beta-fructofuranosidase, encoded by Zm00038ab015630, Zm00038ab063380, Zm00038ab068980, Zm00038ab068990, Zm00038ab069000, Zm00038ab073270, Zm00038ab077110, Zm00038ab085420, Zm00038ab094110, Zm00038ab133880, Zm00038ab142900, Zm00038ab150840, Zm00038ab183820, Zm00038ab184480, Zm00038ab192190, Zm00038ab204080, Zm00038ab213450, Zm00038ab213460, Zm00038ab233860, Zm00038ab235210, Zm00038ab247770, Zm00038ab248190, Zm00038ab348600, Zm00038ab432530, Zm00038ab432540, Zm00038ab438030, Zm00038ab446870
14. D-glucopyranose + ATP => D-glucopyranose 6-phosphate + ADP + H+ (EC 2.7.1.1, 2.7.1.2; GLUCOKIN-RXN)
   enzyme: hexokinase, encoded by Zm00038ab078690, Zm00038ab123730, Zm00038ab144470, Zm00038ab156680, Zm00038ab157620, Zm00038ab290010, Zm00038ab290020, Zm00038ab291630, Zm00038ab300360, Zm00038ab361800, Zm00038ab371630, Zm00038ab398960, Zm00038ab437550
15. β-D-fructofuranose + ATP => H+ + β-D-fructofuranose 6-phosphate + ADP (EC 2.7.1.4; FRUCTOKINASE-RXN)
   enzyme: fructokinase, encoded by Zm00038ab051500, Zm00038ab147630, Zm00038ab150440, Zm00038ab242970, Zm00038ab265910, Zm00038ab374070, Zm00038ab387940
   follows step 13

Genes (129): Zm00038ab069510, Zm00038ab160990, Zm00038ab180610, Zm00038ab210350, Zm00038ab303160, Zm00038ab317040, Zm00038ab424730, Zm00038ab219570, Zm00038ab219580, Zm00038ab231210, Zm00038ab236770, Zm00038ab241600, Zm00038ab241610, Zm00038ab279310, Zm00038ab060970, Zm00038ab066550, Zm00038ab103260, Zm00038ab323110, Zm00038ab056650, Zm00038ab163050, Zm00038ab220090, Zm00038ab246350, Zm00038ab272140, Zm00038ab272150, Zm00038ab281050, Zm00038ab313240, Zm00038ab316010, Zm00038ab374530, Zm00038ab446970, Zm00038ab044340, Zm00038ab057910, Zm00038ab076620, Zm00038ab078870, Zm00038ab100030, Zm00038ab124110, Zm00038ab130940, Zm00038ab162320, Zm00038ab179150, Zm00038ab279650, Zm00038ab291280, Zm00038ab303780, Zm00038ab310930, Zm00038ab352920, Zm00038ab436000, Zm00038ab066270, Zm00038ab071730, Zm00038ab194870, Zm00038ab197660, Zm00038ab227040, Zm00038ab259540, Zm00038ab286170, Zm00038ab362090, Zm00038ab391880, Zm00038ab423410, Zm00038ab441810, Zm00038ab088160, Zm00038ab103470, Zm00038ab177080, Zm00038ab183090, Zm00038ab293980, Zm00038ab323290, Zm00038ab332820, Zm00038ab425530, Zm00038ab425540, Zm00038ab000060, Zm00038ab019260, Zm00038ab056130, Zm00038ab056150, Zm00038ab277690, Zm00038ab312560, Zm00038ab394000, Zm00038ab085870, Zm00038ab218080, Zm00038ab218150, Zm00038ab232850, Zm00038ab247550, Zm00038ab278460, Zm00038ab338320, Zm00038ab366220, Zm00038ab412930, Zm00038ab432080, Zm00038ab432430, Zm00038ab015630, Zm00038ab063380, Zm00038ab068980, Zm00038ab068990, Zm00038ab069000, Zm00038ab073270, Zm00038ab077110, Zm00038ab085420, Zm00038ab094110, Zm00038ab133880, Zm00038ab142900, Zm00038ab150840, Zm00038ab183820, Zm00038ab184480, Zm00038ab192190, Zm00038ab204080, Zm00038ab213450, Zm00038ab213460, Zm00038ab233860, Zm00038ab235210, Zm00038ab247770, Zm00038ab248190, Zm00038ab348600, Zm00038ab432530, Zm00038ab432540, Zm00038ab438030, Zm00038ab446870, Zm00038ab078690, Zm00038ab123730, Zm00038ab144470, Zm00038ab156680, Zm00038ab157620, Zm00038ab290010, Zm00038ab290020, Zm00038ab291630, Zm00038ab300360, Zm00038ab361800, Zm00038ab371630, Zm00038ab398960, Zm00038ab437550, Zm00038ab051500, Zm00038ab147630, Zm00038ab150440, Zm00038ab242970, Zm00038ab265910, Zm00038ab374070, Zm00038ab387940

Identifier: PWYQT-4466
Sub-pathways: starch biosynthesis; sucrose degradation III (sucrose invertase)
Evidence in the reference record: computational
